Organism: Halomonas campaniensis. Proteins placed by automatic annotation (unreviewed entries).

Sub-pathway: 5-phospho-alpha-D-ribose 1-diphosphate from D-ribose 5-phosphate (route I)
Step 1 of 1: ribose-phosphate diphosphokinase (EC 2.7.6.1). Genes: prs (JI62_04270, A0A246S3F6), prs (BDK63_000783, A0A7W5K0Y3)
  D-ribose 5-phosphate + ATP = 5-phospho-alpha-D-ribose 1-diphosphate + AMP + H(+) [RHEA:15609]

Sub-pathway: 5-phospho-alpha-D-ribose 1-diphosphate from D-ribose 5-phosphate (route II)
Step 3 of 3: ribose 1,5-bisphosphate phosphokinase (EC 2.7.4.23). Genes: phnN (BDK63_001692, A0A7W5K2X3)
  alpha-D-ribose 1,5-bisphosphate + ATP = 5-phospho-alpha-D-ribose 1-diphosphate + ADP [RHEA:20109]

Not placed at a step:
Member: phosphopentomutase (EC 5.4.2.7). Genes: deoB (JI62_14940, A0A246RXQ5)
  alpha-D-ribose 1-phosphate = D-ribose 5-phosphate [RHEA:18793]
  2-deoxy-alpha-D-ribose 1-phosphate = 2-deoxy-D-ribose 5-phosphate [RHEA:27658]
Member: phosphopentomutase (EC 5.4.2.7). Genes: deoB (BDK63_002227, A0A7W5K3N9)
  2-deoxy-alpha-D-ribose 1-phosphate = 2-deoxy-D-ribose 5-phosphate [RHEA:27658]
  alpha-D-ribose 1-phosphate = D-ribose 5-phosphate [RHEA:18793]

Pathway: 5-phospho-alpha-D-ribose 1-diphosphate biosynthesis (metabolic intermediate biosynthesis) in Halomonas campaniensis.
